Gluconeogenesis in Sediminivirga luteola

Class: Carbohydrate biosynthesis. Proteins placed by automatic annotation (unreviewed entries).

Member: phosphoenolpyruvate carboxykinase (GTP) (EC 4.1.1.32). Genes: pckA (GCM10011333_04000, A0A8J2TVN8)
  oxaloacetate + GTP = phosphoenolpyruvate + GDP + CO2 [RHEA:10388]
Member: fructose-bisphosphatase (EC 3.1.3.11). Genes: GCM10011333_33800 (A0A8J2U182)
  beta-D-fructose 1,6-bisphosphate + H2O = beta-D-fructose 6-phosphate + phosphate [RHEA:11064]
Member: triose-phosphate isomerase (EC 5.3.1.1). Genes: tpiA (GCM10011333_33910, A0A8J2U194)
  D-glyceraldehyde 3-phosphate = dihydroxyacetone phosphate [RHEA:18585]
Member: pyruvate carboxylase (EC 6.4.1.1). Genes: GCM10011333_27440 (A0A8J2XLH5)
  hydrogencarbonate + pyruvate + ATP = oxaloacetate + ADP + phosphate + H(+) [RHEA:20844]
